Fructose and mannose metabolism - Streptococcus koreensis
KEGG pathway ski00051
Organism: Streptococcus koreensis (Prokaryotes > Bacteria > Bacilli > Streptococcus)
The steps and any description are KEGG's general ones. This genome's genes are matched to them by orthology.
Class: Metabolism > Carbohydrate metabolism

[Reactions]
  D-Fructose 6-phosphate <=> D-Mannose 6-phosphate. D-Mannose 6-phosphate <=> D-Fructose 6-phosphate (R00772, EC 5.3.1.8). Catalysed by mannose-6-phosphate isomerase: manA (D7D50_05235).
  D-Fructose => D-Fructose 6-phosphate. ATP + D-Fructose <=> ADP + D-Fructose 6-phosphate (R00760, EC 2.7.1.4). Catalysed by fructokinase: D7D50_05210.
  D-Fructose 6-phosphate => D-Fructose 1,6-bisphosphate. ATP + D-Fructose 6-phosphate <=> ADP + D-Fructose 1,6-bisphosphate (R00756, EC 2.7.1.11). Catalysed by 6-phosphofructokinase 1: pfkA (D7D50_09180).
  D-Fructose 1,6-bisphosphate <=> D-Glyceraldehyde 3-phosphate. D-Fructose 1,6-bisphosphate <=> Glycerone phosphate + D-Glyceraldehyde 3-phosphate (R01068, EC 4.1.2.13). Catalysed by fructose-bisphosphate aldolase, class II: D7D50_01380.
  D-Glyceraldehyde 3-phosphate <=> Glycerone phosphate (R01015, EC 5.3.1.1). Catalysed by triosephosphate isomerase (TIM): D7D50_06395.
  D-Fructose 1-phosphate <=> Glycerone phosphate + D-Glyceraldehyde (R02568, EC 4.1.2.13). Catalysed by fructose-bisphosphate aldolase, class II: D7D50_01380.
  D-Fructose 1-phosphate => D-Fructose 1,6-bisphosphate. ATP + D-Fructose 1-phosphate <=> ADP + D-Fructose 1,6-bisphosphate (R13203, EC 2.7.1.56). Catalysed by 1-phosphofructokinase: pfkB (D7D50_07645).
  D-Fructose => D-Fructose 1-phosphate. Protein N(pi)-phospho-L-histidine + D-Fructose <=> Protein histidine + D-Fructose 1-phosphate (R03232, EC 2.7.1.202). Catalysed by fructose PTS system EIIBC or EIIC component: D7D50_07650.
  D-Mannose => D-Mannose 6-phosphate. Protein N(pi)-phospho-L-histidine + D-Mannose <=> Protein histidine + D-Mannose 6-phosphate (R02630, EC 2.7.1.191). Catalysed by mannose PTS system EIIA component: D7D50_02795; mannose PTS system EIIAB component: D7D50_00805; mannose PTS system EIIC component: D7D50_00810, D7D50_02805; mannose PTS system EIID component: D7D50_00815, D7D50_02800.

[Compounds on the reference map, across all species]
D-Fructose 6-phosphate; D-Fructose; GDP-mannose; Glycerone phosphate; D-Glyceraldehyde 3-phosphate; D-Mannose; (S)-Lactate; L-Sorbose; alpha-D-Glucose; D-Mannose 6-phosphate; GDP-L-fucose; D-Fructose 1,6-bisphosphate; Mannitol; (S)-Lactaldehyde; Mannan; L-Rhamnose; D-Glyceraldehyde; D-Mannose 1-phosphate; D-Mannitol 1-phosphate; beta-D-Fructose 2,6-bisphosphate; D-Sorbitol; L-Rhamnulose; GDP-D-mannuronate; L-Fucose; D-Fructose 1-phosphate; Sorbitol 6-phosphate; L-Fuculose 1-phosphate; L-Rhamnulose 1-phosphate; GDP-4-dehydro-6-deoxy-D-mannose; Fructan; D-Allose; L-Fuconate; L-Fuculose; (Alginate)n; L-Rhamnonate; L-Rhamnofuranose; 1,4-beta-D-Mannan; Sorbose 1-phosphate; D-Allose 6-phosphate; GDP-6-deoxy-D-talose; L-Fucose 1-phosphate; L-Rhamnono-1,4-lactone; GDP-6-deoxy-D-mannose; beta-D-Fructose 2-phosphate; 2-Dehydro-3-deoxy-L-fuconate; 2-Dehydro-3-deoxy-L-rhamnonate; (beta-D-Mannuronate)n; Oligouronide with 4-deoxy-alpha-L-erythro-hex-4-enopyranuronosyl group; ADP-mannose; 2-(alpha-D-Mannosyl)-3-phosphoglycerate; 2-O-(alpha-D-Mannosyl)-D-glycerate; L-Fucono-1,5-lactone; D-Allulose 6-phosphate; 2,4-Diketo-3-deoxy-L-fuconate; beta-L-Fucopyranose

[Related pathways]
  Glycolysis / Gluconeogenesis; Galactose metabolism; Amino sugar and nucleotide sugar metabolism; Pyruvate metabolism
